Organism: Brassica oleracea
Source: PlantRegMap
Method: promoter motif matches that lie in conserved elements or pass the FunTFBS conservation filter

Targets with a functional binding site (FunTFBS) (34):
cox1, LOC106296555, LOC106296837, LOC106298320, LOC106300391, LOC106301414, LOC106304244, LOC106305126, LOC106305993, LOC106307014, LOC106307614, LOC106310523, LOC106312862, LOC106313093, LOC106315470, LOC106315571, LOC106316274, LOC106317157, LOC106319321, LOC106319970, LOC106326360, LOC106326798, LOC106327840, LOC106332067, LOC106333332,
LOC106334524, LOC106335210, LOC106335261, LOC106336844, LOC106337273, LOC106340231, LOC106341120, LOC106341235, LOC106342577

Targets with a motif in a conserved element (232):
LOC106301111, LOC106295387, LOC106327508, LOC106334347, LOC106293006, LOC106317910, LOC106343097, LOC106343717, LOC106325616, LOC106318863, LOC106327474, LOC106294420, LOC106329940, LOC106294918, LOC106305856, LOC106343903, LOC106292832, LOC106340826, LOC106324256, LOC106297117, LOC106343299, LOC106334261, LOC106331114, LOC106312951, LOC106326091,
LOC106306746, LOC106332069, LOC106306743, LOC106305730, LOC106336270, LOC106315153, LOC106312109, LOC106323549, LOC106301349, LOC106303851, LOC106317823, LOC106301563, LOC106342492, LOC106292928, LOC106300777, LOC106310068, LOC106308755, LOC106328428, LOC106326750, LOC106293528, LOC106310366, LOC106344982, LOC106298406, LOC106293436, LOC106311611,
LOC106329141, LOC106298173, LOC106337446, LOC106304611, LOC106310487, LOC106327143, LOC106331997, LOC106306191, LOC106310787, LOC106337503, LOC106295957, TRNAG-UCC, LOC106319406, LOC106340506, LOC106336681, LOC106314686, LOC106318508, LOC106335983, LOC106342527, LOC106304857, LOC106335441, LOC106336302, LOC106294083, LOC106312260, LOC106338995,
LOC106341600, LOC106343709, LOC106329176, LOC106301610, LOC106335973, LOC106334768, LOC106318049, LOC106292731, LOC106329470, LOC106311654, LOC106296965, LOC106297761, LOC106344194, LOC106330240, LOC106299044, LOC106294889, LOC106334863, LOC106327294, LOC106325174, LOC106335926, LOC106317135, TRNAM-CAU, LOC106310604, LOC106315366, LOC106316786,
LOC106304948, LOC106327830, LOC106340878, LOC106301852, LOC106330855, LOC106295361, LOC106319367, LOC106342604, LOC106335590, LOC106318279, LOC106295813, LOC106331269, LOC106329361, LOC106330387, LOC106339264, LOC106314603, LOC106334476, LOC106303191, LOC106307789, LOC106303621, LOC106344279, LOC106334101, LOC106337281, LOC106301236, LOC106344126,
LOC106325872, LOC106304638, LOC106325542, LOC106301613, LOC106319759, LOC106315962, LOC106326069, LOC106294075, LOC106315566, LOC106295277, LOC106339986, LOC106302050, LOC106301670, LOC106306082, LOC106299388, LOC106334258, LOC106299671, LOC106293743, LOC106300569, LOC106332319, LOC106327302, LOC106335537, TRNAA-AGC, LOC106321245, LOC106318433,
LOC106336453, LOC106304060, LOC106326443, LOC106317832, LOC106311750, LOC106332976, LOC106329854, LOC106306174, LOC106295294, LOC106345114, LOC106334171, LOC106293808, LOC106308383, LOC106300228, LOC106324980, LOC106315532, LOC106317244, LOC106325402, LOC106325655, LOC106318864, LOC106293284, LOC106329006, LOC106301764, LOC106311126, LOC106335351,
LOC106333390, LOC106331917, LOC106343034, LOC106310547, LOC106331530, LOC106314557, LOC106299034, LOC106330550, LOC106312728, LOC106336939, LOC106311588, LOC106343480, LOC106325321, LOC106310477, LOC106312233, orf147, LOC106343300, LOC106324189, LOC106323055, LOC106331305, LOC106304192, LOC106313469, LOC106334961, LOC106326081, LOC106324870,
LOC106310073, LOC106331275, LOC106319174, LOC106342603, LOC106332496, LOC106296217, LOC106307749, LOC106334837, LOC106326268, LOC106296015, LOC106317467, LOC106295743, LOC106314072, LOC106298330, LOC106308108, LOC106334083, LOC106319261, LOC106327170, LOC106304817, LOC106299910, LOC106300476, LOC106333061, LOC106341926, LOC106320967, LOC106297619,
LOC106300631, LOC106324751, LOC106304903, LOC106339152, LOC106318145, LOC106335044, LOC106293791

Regulon: LOC106340787 targets
Product: probable WRKY transcription factor 12
